One subsystem of EMBL GEMs Rhodohalobacter halophilus JZ3C29, a genome-scale metabolic model of Rhodohalobacter halophilus JZ3C29: 4 reactions and 3 genes.
The model file names no subsystems; reactions are grouped by the subsystem or pathway that their identifiers have in BiGG, VMH, KEGG or MetaCyc, so a group may be only a fragment of its pathway.

1. 3-hydroxyacyl-CoA dehydratase (3-hydroxyisobutyryl-CoA) (mitochondria), EC 4.2.1.17
   H2O + 2-Methylprop-2-enoyl-CoA -> (S)-3-Hydroxyisobutyryl-CoA  (cytosol)

2. 2 Methylprop 2 enoyl CoA  2 Methylbut 2 enoyl CoA, EC 4.2.1.17
   H2O + Trans-2-Methylbut-2-enoyl-CoA <-> (S)-3-Hydroxy-2-methylbutyryl-CoA  (cytosol)
   Genes: WP_069130440.1

3. 3 hydroxyacyl CoA dehydrogenase  2 Methylacetoacetyl CoA, EC 1.1.1.35
   Nicotinamide adenine dinucleotide + (S)-3-Hydroxy-2-methylbutyryl-CoA <-> H+ + Nicotinamide adenine dinucleotide - reduced + 2-Methyl-3-acetoacetyl-CoA  (cytosol)
   Genes: WP_069130882.1

4. 2-Methylacetyl-CoA thiolase, EC 2.3.1.9
   Coenzyme A + 2-Methyl-3-acetoacetyl-CoA -> Acetyl-CoA + Propanoyl-CoA  (cytosol)
   Genes: WP_069130883.1

Subsystem: Valine, leucine and isoleucine degradation